KNTC1: predicted functional interactions
Reactome functional interaction network. Organism: Homo sapiens.

KNTC1 has a predicted functional interaction (classifier score) with ASPM (0.91), CCNE2 (0.89), CDCA3 (0.88), CDK2 (0.88), FANCA (0.95), HELLS (0.95), KIF11 (0.90), KIF14 (0.92), KIF23 (0.88), NCAPG (0.88), NCAPG2 (0.91), NUSAP1 (0.93), PRC1 (0.89), SMC4 (0.88), SPAG5 (0.92), TIMELESS (0.92), TTK (0.89).